Hydrogen sulfide biosynthesis in Novosphingobium mathurense

Class: Sulfur metabolism. Proteins placed by automatic annotation (unreviewed entries).

Sub-pathway: sulfite from sulfate
Step 1 of 3: sulfate adenylyltransferase (EC 2.7.7.4). Genes: cysD (SAMN06295987_1011099, A0A1U6H2B6)
  sulfate + ATP + H(+) = adenosine 5'-phosphosulfate + diphosphate [RHEA:18133]
Step 1 of 3: sulfate adenylyltransferase (EC 2.7.7.4); adenylyl-sulfate kinase (EC 2.7.1.25). Genes: cysN (SAMN06295987_1011098, A0A1U6H2D3)
  sulfate + ATP + H(+) = adenosine 5'-phosphosulfate + diphosphate [RHEA:18133]
  adenosine 5'-phosphosulfate + ATP = 3'-phosphoadenylyl sulfate + ADP + H(+) [RHEA:24152]
